Organism: Triticum turgidum
Source: MapMan bin assignment (PLAZA 5.0)

Genes assigned to this bin (4):
TRITD4Av1G007820, TRITD4Bv1G166520, TRITD6Av1G218270, TRITD6Bv1G217150

MapMan bin: Redox homeostasis > ascorbate-based redox regulation > glutathione reductase (GR)
Identifier: 10.5.4
Parent bin: Redox homeostasis > ascorbate-based redox regulation
